Molybdopterin biosynthesis in Iningainema tapete BLCC-T55

Class: Cofactor biosynthesis. Proteins placed by automatic annotation (unreviewed entries).

Member: molybdopterin molybdotransferase (EC 2.10.1.1). Genes: ICL16_26425 (A0A8J6XYM5)
  adenylyl-molybdopterin + molybdate = Mo-molybdopterin + AMP + H(+) [RHEA:35047]
Member: GTP 3',8-cyclase (EC 4.1.99.22). Genes: moaA (ICL16_13395, A0A8J7C5E7)
  GTP + AH2 + S-adenosyl-L-methionine = (8S)-3',8-cyclo-7,8-dihydroguanosine 5'-triphosphate + 5'-deoxyadenosine + L-methionine + A + H(+) [RHEA:49576]
Member: cyclic pyranopterin monophosphate synthase (EC 4.6.1.17). Genes: moaC (ICL16_18695, A0A8J7C829)
  (8S)-3',8-cyclo-7,8-dihydroguanosine 5'-triphosphate = cyclic pyranopterin phosphate + diphosphate [RHEA:49580]
Other members. Genes: ICL16_39415 (A0A8J6Y205), ICL16_22525 (A0A8J7BYW9)
